Organism: Desulfonema ishimotonii. Proteins placed by automatic annotation (unreviewed entries).

Sub-pathway: dUMP from dCTP (dUTP route)
Step 2 of 2: dUTP diphosphatase (EC 3.6.1.23). Genes: dut (DENIS_4915, A0A401G3X4)
  dUTP + H2O = dUMP + diphosphate + H(+) [RHEA:10248]

Pathway: dUMP biosynthesis (pyrimidine metabolism) in Desulfonema ishimotonii.
